Organism: Mucilaginibacter corticis. Proteins placed by automatic annotation (unreviewed entries).

Sub-pathway: FMN from riboflavin (ATP route)
Step 1 of 1: riboflavin kinase (EC 2.7.1.26); FAD synthase (EC 2.7.7.2). Genes: FO440_07645 (A0A556MW54)
  riboflavin + ATP = FMN + ADP + H(+) [RHEA:14357]
  FMN + ATP + H(+) = FAD + diphosphate [RHEA:17237]

Pathway: FMN biosynthesis (cofactor biosynthesis) in Mucilaginibacter corticis.
